# Biotin metabolism - Mangifera indica (mango)
KEGG pathway minc00780
Organism: Mangifera indica (mango) (Eukaryotes > Plants > Eudicots > Sumac family)
Projected from a reference pathway through KEGG orthologs, so not all of it need apply to this organism.
Class: Metabolism > Metabolism of cofactors and vitamins

Biotin (vitamin H or vitamin B7) is the essential cofactor of biotin-dependent carboxylases, such as pyruvate carboxylase and acetyl-CoA carboxylase. Mammals cannot synthesize biotin, while in bacteria, fungi, and plants it is synthesized from pimelate thioester through different pathways. In E. coli and many organisms, pimelate thioester is derived from malonyl-ACP. The pathway starts with the methylation to malonyl-ACP methyl ester, followed by the fatty acid chain elongation cycle to form pimeloyl-ACP methyl ester, which is then demethylated to form pimeloyl-ACP. Pimeloyl-ACP is converted to biotin through the final four steps in the biotin bicyclic ring assembly, which are conserved among biotin-producing organisms. In B. subtilis, biotin is derived from pimeloyl-ACP formed by oxidative cleavage of long-chain acyl-ACPs. Some bacteria synthesize biotin from pimeloyl-CoA derived from pimelate. Biotin is covalently attached to biotin-dependent carboxylase by biotin protein ligase, also known as holocarboxylase synthase in mammals, to form an active holocarboxylase. After degradation of the biotinylated carboxylase into biocytin, it is further degraded by biotinidase to release free biotin, which is recycled in holocarboxylase synthesis. Biotin is catabolized by beta-oxidation of the valeric acid side chain or oxidation of sulfur in the heterocyclic ring.

Biotin biosynthesis, pimeloyl-ACP/CoA => biotin (module M00123, complete in this genome):
1. Pimeloyl-[acyl-carrier protein] => 8-Amino-7-oxononanoate. Pimeloyl-[acyl-carrier protein] + L-Alanine <=> 8-Amino-7-oxononanoate + Acyl-carrier protein + CO2 (R10124, EC 2.3.1.47). Catalysed by 8-amino-7-oxononanoate synthase: 123197287.
2. New starting compound: Pimeloyl-CoA => 8-Amino-7-oxononanoate. Pimeloyl-CoA + L-Alanine <=> 8-Amino-7-oxononanoate + CoA + CO2 (R03210, EC 2.3.1.47). Catalysed by 8-amino-7-oxononanoate synthase: 123197287.
3. 8-Amino-7-oxononanoate => 7,8-Diaminononanoate. S-Adenosyl-L-methionine + 8-Amino-7-oxononanoate <=> S-Adenosyl-4-methylthio-2-oxobutanoate + 7,8-Diaminononanoate (R03231, EC 2.6.1.62). Catalysed by bifunctional dethiobiotin synthetase / spermidine---8-amino-7-oxononanoate transaminase: 123193828, 123200037.
4. 7,8-Diaminononanoate => Dethiobiotin. ATP + 7,8-Diaminononanoate + CO2 <=> ADP + Orthophosphate + Dethiobiotin (R03182, EC 6.3.3.3). Catalysed by bifunctional dethiobiotin synthetase / spermidine---8-amino-7-oxononanoate transaminase: 123193828, 123200037.
5. Dethiobiotin => Biotin. Dethiobiotin + Sulfur donor + 2 S-Adenosyl-L-methionine + 2 e- + 2 H+ <=> Biotin + 2 L-Methionine + 2 5'-Deoxyadenosine (R01078, EC 2.8.1.6). Catalysed by biotin synthase: 123195598, 123205668, 123205680, 123205681, 123205682, 123220139, 123220495, 123221387.

Pimeloyl-ACP biosynthesis, BioC-BioH pathway, malonyl-ACP => pimeloyl-ACP (module M00572, partly present):
1. Malonyl-[acyl-carrier protein] => Malonyl-[acp] methyl ester. Reaction R09543. No gene is listed for this step.
2. Malonyl-[acp] methyl ester => 3-Ketoglutaryl-[acp] methyl ester. Malonyl-[acp] methyl ester + Malonyl-[acyl-carrier protein] <=> 3-Ketoglutaryl-[acp] methyl ester + CO2 + Acyl-carrier protein (R10115, EC 2.3.1.179). Catalysed by 3-oxoacyl-[acyl-carrier-protein] synthase II: 123193434, 123195142, 123203924, 123210588, 123218200, 123218201, 123219332, 123223646.
3. 3-Ketoglutaryl-[acp] methyl ester => 3-Hydroxyglutaryl-[acp] methyl ester. 3-Ketoglutaryl-[acp] methyl ester + NADPH + H+ <=> 3-Hydroxyglutaryl-[acp] methyl ester + NADP+ (R10116, EC 1.1.1.100). Catalysed by 3-oxoacyl-[acyl-carrier protein] reductase: 123198508, 123209557, 123214923, 123217253.
4. 3-Hydroxyglutaryl-[acp] methyl ester => Enoylglutaryl-[acp] methyl ester. 3-Hydroxyglutaryl-[acp] methyl ester <=> Enoylglutaryl-[acp] methyl ester + H2O (R10117, EC 4.2.1.59). Catalysed by 3-hydroxyacyl-[acyl-carrier-protein] dehydratase: 123214086, 123228436.
5. Enoylglutaryl-[acp] methyl ester => Glutaryl-[acp] methyl ester. Enoylglutaryl-[acp] methyl ester + NADPH + H+ <=> Glutaryl-[acp] methyl ester + NADP+ (R10118, EC 1.3.1.10). Catalysed by enoyl-[acyl-carrier protein] reductase I: 123205653, 123209812, 123224846, 123227926, 123229338.
6. Glutaryl-[acp] methyl ester => 3-Ketopimeloyl-[acp] methyl ester. Glutaryl-[acp] methyl ester + Malonyl-[acyl-carrier protein] <=> 3-Ketopimeloyl-[acp] methyl ester + CO2 + Acyl-carrier protein (R10119, EC 2.3.1.179). Catalysed by 3-oxoacyl-[acyl-carrier-protein] synthase II: 123193434, 123195142, 123203924, 123210588, 123218200, 123218201, 123219332, 123223646.
7. 3-Ketopimeloyl-[acp] methyl ester => 3-Hydroxypimeloyl-[acp] methyl ester. 3-Ketopimeloyl-[acp] methyl ester + NADPH + H+ <=> 3-Hydroxypimeloyl-[acp] methyl ester + NADP+ (R10120, EC 1.1.1.100). Catalysed by 3-oxoacyl-[acyl-carrier protein] reductase: 123198508, 123209557, 123214923, 123217253.
8. 3-Hydroxypimeloyl-[acp] methyl ester => Enoylpimeloyl-[acp] methyl ester. 3-Hydroxypimeloyl-[acp] methyl ester <=> Enoylpimeloyl-[acp] methyl ester + H2O (R10121, EC 4.2.1.59). Catalysed by 3-hydroxyacyl-[acyl-carrier-protein] dehydratase: 123214086, 123228436.
9. Enoylpimeloyl-[acp] methyl ester => Pimeloyl-[acyl-carrier protein] methyl ester. Enoylpimeloyl-[acp] methyl ester + NADPH + H+ <=> Pimeloyl-[acyl-carrier protein] methyl ester + NADP+ (R10122, EC 1.3.1.10). Catalysed by enoyl-[acyl-carrier protein] reductase I: 123205653, 123209812, 123224846, 123227926, 123229338.
10. Pimeloyl-[acyl-carrier protein] methyl ester => Pimeloyl-[acyl-carrier protein]. Reaction R09725. No gene is listed for this step.

Further reactions:
8-Amino-7-(carboxyamino)nonanoate => Dethiobiotin. 8-Amino-7-(carboxyamino)nonanoate + ATP <=> Dethiobiotin + ADP + Orthophosphate (R12934, EC 6.3.3.3). Catalysed by bifunctional dethiobiotin synthetase / spermidine---8-amino-7-oxononanoate transaminase: 123193828, 123200037.
8-Amino-7-oxononanoate => 7,8-Diaminononanoate. Spermidine + 8-Amino-7-oxononanoate <=> N-(3-Aminopropyl)-4-aminobutanal + 7,8-Diaminononanoate (R13517, EC 2.6.1.127). Catalysed by bifunctional dethiobiotin synthetase / spermidine---8-amino-7-oxononanoate transaminase: 123193828, 123200037.
Biotin => Biotinyl-5'-AMP. ATP + Biotin <=> Diphosphate + Biotinyl-5'-AMP (R01074, EC 6.3.4.10, 6.3.4.11, 6.3.4.15, 6.3.4.9). Catalysed by biotin---protein ligase: 123203292, 123206093, 123229157.
Biotinyl-5'-AMP => Holo-[carboxylase]. Biotinyl-5'-AMP + Apo-[carboxylase] <=> AMP + Holo-[carboxylase] (R05145, EC 6.3.4.10, 6.3.4.11, 6.3.4.15, 6.3.4.9). Catalysed by biotin---protein ligase: 123203292, 123206093, 123229157.

Compounds on the reference map, across all species:
L-Lysine; Urea; Biotin; 7,8-Diaminononanoate; Pimeloyl-CoA; 8-Amino-7-oxononanoate; Malonyl-[acyl-carrier protein]; Biotinyl-CoA; Dethiobiotin; Pimelate; Biocytin; Biotinyl-5'-AMP; Holo-[carboxylase]; Malonyl-[acp] methyl ester; Pimeloyl-[acyl-carrier protein]; Pimeloyl-[acyl-carrier protein] methyl ester; 3-Ketoglutaryl-[acp] methyl ester; 3-Hydroxyglutaryl-[acp] methyl ester; Enoylglutaryl-[acp] methyl ester; Glutaryl-[acp] methyl ester; 3-Ketopimeloyl-[acp] methyl ester; 3-Hydroxypimeloyl-[acp] methyl ester; Enoylpimeloyl-[acp] methyl ester; Bisnorbiotin; Tetranorbiotin; Biotin sulfoxide; Biotin sulfone; Long-chain acyl-[acyl-carrier protein]; 8-Amino-7-(carboxyamino)nonanoate

Modules complete in this genome:
Biotin biosynthesis, pimeloyl-ACP/CoA => biotin (M00123)

Related pathways:
Fatty acid biosynthesis; Lysine degradation; Tropane, piperidine and pyridine alkaloid biosynthesis
